Organism: Pseudomonas arsenicoxydans. Proteins placed by automatic annotation (unreviewed entries).

Sub-pathway: L-cysteine from L-serine
Step 2 of 2: cysteine synthase (EC 2.5.1.47). Genes: cysK (CUN61_12375, A0A1H0IG64), CUN61_28070 (A0A4P6GPI2)
  O-acetyl-L-serine + hydrogen sulfide = L-cysteine + acetate [RHEA:14829]

Pathway: L-cysteine biosynthesis (amino-acid biosynthesis) in Pseudomonas arsenicoxydans.
